Organism: Marivivens niveibacter. Proteins placed by automatic annotation (unreviewed entries).

Sub-pathway: (S)-malate from isocitrate
Step 2 of 2: malate synthase (EC 2.3.3.9). Genes: glcB (BVC71_14320, A0A251WWK0)
  glyoxylate + acetyl-CoA + H2O = (S)-malate + CoA + H(+) [RHEA:18181]

Pathway: glyoxylate cycle (carbohydrate metabolism) in Marivivens niveibacter.
